CTP biosynthesis via de novo pathway in Litoreibacter roseus

Class: Pyrimidine metabolism. Proteins placed by automatic annotation (unreviewed entries).

Sub-pathway: UDP from UMP (UMPK route)
Step 1 of 1: UMP kinase (EC 2.7.4.22). Genes: pyrH (KIN_38810, A0A6N6JLG9)
  UMP + ATP = UDP + ADP [RHEA:24400]

Sub-pathway: CTP from UDP
Step 2 of 2: CTP synthase (glutamine hydrolyzing) (EC 6.3.4.2). Genes: pyrG (KIN_29960, A0A6N6JL56)
  UTP + L-glutamine + ATP + H2O = CTP + L-glutamate + ADP + phosphate + 2 H(+) [RHEA:26426]
  L-glutamine + H2O = L-glutamate + NH4(+) [RHEA:15889]
  UTP + NH4(+) + ATP = CTP + ADP + phosphate + 2 H(+) [RHEA:16597]
